Organism: Phyllobacterium bourgognense. Proteins placed by automatic annotation (unreviewed entries).

Sub-pathway: L-ornithine and urea from L-arginine
Step 1 of 1: arginase (EC 3.5.3.1). Genes: C7476_105113 (A0A368YVH1)
  L-arginine + H2O = urea + L-ornithine [RHEA:20569]

Pathway: urea cycle (nitrogen metabolism) in Phyllobacterium bourgognense.
